Teichoic acid biosynthesis - Mucinivorans hirudinis
KEGG pathway rbc00552
Organism: Mucinivorans hirudinis (Prokaryotes > Bacteria > Bacteroidota > Mucinivorans)
Genes are placed on KEGG's reference pathway by orthology. The organism may not use every step.
Class: Metabolism > Glycan biosynthesis and metabolism

Teichoic acids (TAs) are a class of cell surface glycopolymers found in the cell wall of Gram-positive bacteria. They are anionic polymers consisting of glycerol phosphate (GroP) or ribitol phosphate (RboP) repeat units linked by phosphodiester bonds. There are two types of teichoic acids: wall teichoic acid (WTA), which is attached to peptidoglycan by a disaccharide linkage unit, and lipoteichoic acid (LTA), which is attached to the plasma membrane by the Glc-DAG anchor. The repat units of both WTA and LTA may further be modified by glycosyl residues and/or D-alanine esters, generating structural variations.

## Reactions
di-trans,poly-cis-Undecaprenyl diphosphate => di-trans,poly-cis-Undecaprenyl phosphate. di-trans,poly-cis-Undecaprenyl diphosphate + H2O <=> di-trans,poly-cis-Undecaprenyl phosphate + Orthophosphate (R05627, EC 3.6.1.27). Catalysed by undecaprenyl-diphosphatase: BN938_2897.
UDP-N-acetyl-D-glucosamine + di-trans,poly-cis-Undecaprenyl phosphate => N-Acetyl-alpha-D-glucosaminyl-diphospho-ditrans,octacis-undecaprenol. UDP-N-acetyl-D-glucosamine + di-trans,poly-cis-Undecaprenyl phosphate <=> N-Acetyl-alpha-D-glucosaminyl-diphospho-ditrans,octacis-undecaprenol + UMP (R12859, EC 2.7.8.33). Catalysed by UDP-GlcNAc:undecaprenyl-phosphate/decaprenyl-phosphate GlcNAc-1-phosphate transferase: BN938_0943.
